Organism: Hyphomonas jannaschiana VP2. Proteins placed by automatic annotation (unreviewed entries).

Sub-pathway: L-serine from 3-phospho-D-glycerate
Step 1 of 3: phosphoglycerate dehydrogenase (EC 1.1.1.95). Genes: HJA_02440 (A0A059FL27)
  (2R)-3-phosphoglycerate + NAD(+) = 3-phosphooxypyruvate + NADH + H(+) [RHEA:12641]
Step 2 of 3: phosphoserine transaminase (EC 2.6.1.52). Genes: HJA_02445 (A0A059FLE4)
  O-phospho-L-serine + 2-oxoglutarate = 3-phosphooxypyruvate + L-glutamate [RHEA:14329]
Step 3 of 3: phosphoserine phosphatase (EC 3.1.3.3). Genes: HJA_01720 (A0A059FL08)
  O-phospho-D-serine + H2O = D-serine + phosphate [RHEA:24873]
  O-phospho-L-serine + H2O = L-serine + phosphate [RHEA:21208]

Pathway: L-serine biosynthesis (amino-acid biosynthesis) in Hyphomonas jannaschiana VP2.
